EMBL GEMs Bifidobacterium crudilactis LMG 23609: Anaplerotic Reactions
Organism: Bifidobacterium crudilactis LMG 23609
4 reactions and 4 genes.
The model file names no subsystems; reactions are grouped by the subsystem or pathway that their identifiers have in BiGG, VMH, KEGG or MetaCyc, so a group may be only a fragment of its pathway.

- L-Malate + NAD+ -> CO2 + NADH + Pyruvate in the cytosol. Malic enzyme (NAD) (EC 1.1.1.39), encoded by WP_034252277.1.
- H2O + Diphosphate -> H+ + 2 Phosphate in the cytosol. Inorganic diphosphatase (EC 3.6.1.1), encoded by WP_034250844.1 or WP_034252633.1.
- H2O + Inorganic triphosphate -> H+ + Phosphate + Diphosphate in the cytosol. Inorganic triphosphatase (EC 3.6.1.25), encoded by WP_034252633.1.
- CO2 + H2O + Phosphoenolpyruvate -> H+ + Oxaloacetate + Phosphate in the cytosol. Phosphoenolpyruvate carboxylase (EC 4.1.1.31), encoded by WP_034250740.1.

Genes: WP_034252277.1, WP_034250844.1, WP_034252633.1, WP_034250740.1